AGORA2 Pseudomonas mendocina EGD AQ5: Vitamin B6 metabolism
Organism: Pseudomonas mendocina EGD AQ5
13 reactions and 10 genes.
Reactions are grouped by the subsystem they have in other AGORA2 strains.

reaction | equation | compartment | EC | gene rule | PMID
Erythrose 4-phosphate dehydrogenase | D-Erythrose 4-phosphate + H2O + NAD+ <-> 4-Phospho-D-erythronate + 2 H+ + NADH | cytoplasm | 1.2.1.72 | O203_RS32190 or O203_RS33920 or O203_RS27940 | -
Erythronate 4-phosphate (4per) dehydrogenase | 4-Phospho-D-erythronate + NAD+ <-> H+ + NADH + 2-Oxo-3-hydroxy-4-phosphobutanoate | cytoplasm | 1.1.1.290 | O203_RS47440 | -
O-Phospho-4-hydroxy-L-threonine:2-oxoglutarate aminotransferase | L-glutamate + 2-Oxo-3-hydroxy-4-phosphobutanoate <-> 2-Oxoglutarate + O-Phospho-4-hydroxy-L-threonine | cytoplasm | 2.6.1.52 | O203_RS43400 | -
4-Hydroxy-L-threonine synthase | H2O + O-Phospho-4-hydroxy-L-threonine -> 4-Hydroxy-L-threonine + phosphate | cytoplasm | 4.2.3.1 | O203_RS45665 | -
NAD-dependent threonine 4-phosphate dehydrogenase | NAD+ + O-Phospho-4-hydroxy-L-threonine <-> 2-Amino-3-oxo-4-phosphonooxybutyrate + H+ + NADH | cytoplasm | 1.1.1.262 | O203_RS35100 | -
pyridoxine 5-phosphate synthase | 3-Amino-2-oxopropyl phosphate + 1-deoxy-D-xylulose 5-phosphate -> 2 H2O + H+ + Pyridoxine 5-phosphate + phosphate | cytoplasm | 2.6.99.2 | O203_RS33055 | -
Pyridoxine 5-Phosphate Oxidase | O2 + Pyridoxine 5-phosphate -> Hydrogen peroxide + Pyridoxal 5-phosphate | cytoplasm | 1.4.3.5 | O203_RS32820 | -
pyridoxine 5-phosphate oxidase (anaerboic | NAD+ + Pyridoxine 5-phosphate -> H+ + NADH + Pyridoxal 5-phosphate | cytoplasm | 1.4.3.5 | - | -
Pyridoxine biosynthesis glutamine amidotransferase | Glyceraldehyde 3-phosphate + L-glutamine + D-ribulose 5-phosphate(2-) -> L-glutamate + 3 H2O + H+ + phosphate + Pyridoxal 5-phosphate | cytoplasm | 2.4.2.- | - | -
Pyridoxamine Kinase | ATP + Pyridoxamine -> ADP + H+ + Pyridoxamine 5-phosphate | cytoplasm | 2.7.1.35 | O203_RS35930 | -
Pyridoxamine 5-Phosphate Oxidase | H2O + O2 + Pyridoxamine 5-phosphate -> Hydrogen peroxide + Ammonium + Pyridoxal 5-phosphate | cytoplasm | 1.4.3.5 | O203_RS32820 | -
Pyridoxal Kinase | ATP + Pyridoxal -> ADP + H+ + Pyridoxal 5-phosphate | cytoplasm | 2.7.1.35 | O203_RS35930 | -
Pyridoxine Kinase | ATP + Pyridoxine -> ADP + H+ + Pyridoxine 5-phosphate | cytoplasm | 2.7.1.35 | O203_RS35930 | -